L-rhamnose metabolism in Phyllobacterium sophorae

Class: Carbohydrate metabolism. Proteins placed by automatic annotation (unreviewed entries).

Member: L-rhamnose mutarotase (EC 5.1.3.32). Genes: rhaM (CU103_26680, A0A2P7AXF0)
  alpha-L-rhamnose = beta-L-rhamnose [RHEA:25584]
